One subsystem of EMBL GEMs Nitratireductor pacificus pht 3B, a genome-scale metabolic model of Nitratireductor pacificus pht 3B: 3 reactions and 2 genes.
The model file names no subsystems; reactions are grouped by the subsystem or pathway that their identifiers have in BiGG, VMH, KEGG or MetaCyc, so a group may be only a fragment of its pathway.

1. Fatty acid  CoA ligase  hexadecanoate, EC 6.2.1.3
   ATP + Coenzyme A + Hexadecanoate (n-C16:0) → AMP + Palmitoyl-CoA (n-C16:0CoA) + Diphosphate  (cytosol)
   Genes: WP_008597103.1 or WP_008597568.1

2. Fatty acid  CoA ligase  hexadecenoate
   ATP + Coenzyme A + Hexadecenoate (n-C16:1) → AMP + Hexadecenoyl-CoA (n-C16:1CoA) + Diphosphate  (cytosol)
   Genes: WP_008597103.1

3. Fatty acid  CoA ligase  octadecenoate
   ATP + Coenzyme A + Octadecenoate (n-C18:1) → AMP + Octadecenoyl-CoA (n-C18:1CoA) + Diphosphate  (cytosol)
   Genes: WP_008597103.1

Subsystem: Fatty acid activation